1,4-dihydroxy-2-naphthoate biosynthesis in Enterococcus sulfureus ATCC 49903

Class: Quinol/quinone metabolism. Proteins placed by automatic annotation (unreviewed entries).

Sub-pathway: 1,4-dihydroxy-2-naphthoate from chorismate
Step 2 of 7: 2-succinyl-5-enolpyruvyl-6-hydroxy-3-cyclohexene-1-carboxylic-acid synthase (EC 2.2.1.9). Genes: menD (I573_00968, S0P7E9)
  isochorismate + 2-oxoglutarate + H(+) = 5-enolpyruvoyl-6-hydroxy-2-succinyl-cyclohex-3-ene-1-carboxylate + CO2 [RHEA:25593]
Step 3 of 7: 2-succinyl-6-hydroxy-2,4-cyclohexadiene-1-carboxylate synthase (EC 4.2.99.20). Genes: menH (I573_00969, S0PCL1)
  5-enolpyruvoyl-6-hydroxy-2-succinyl-cyclohex-3-ene-1-carboxylate = (1R,6R)-6-hydroxy-2-succinyl-cyclohexa-2,4-diene-1-carboxylate + pyruvate [RHEA:25597]
Step 5 of 7: o-succinylbenzoate--CoA ligase (EC 6.2.1.26). Genes: menE (I573_00966, S0PC09)
  2-succinylbenzoate + ATP + CoA = 2-succinylbenzoyl-CoA + AMP + diphosphate [RHEA:17009]
Step 6 of 7: 1,4-dihydroxy-2-naphthoyl-CoA synthase (EC 4.1.3.36). Genes: menB (I573_00965, S0KZK2)
  2-succinylbenzoyl-CoA + H(+) = 1,4-dihydroxy-2-naphthoyl-CoA + H2O [RHEA:26562]

Not placed at a step:
Other members. Genes: I573_00970 (S0NXA1)
